A KEGG organism pathway
Organism: Klebsiella quasipneumoniae (Prokaryotes > Bacteria > Enterobacteria > Klebsiella)
The steps and any description are KEGG's general ones. This genome's genes are matched to them by orthology.

Interactions and regulation (reference wiring, genes placed by orthology)
* Orthophosphate is linked to phoR (relation type not given).
* phoR activates AVR78_10060 [phoB] by phosphorylation.
* AVR78_10060 [phoB] induces expression of AVR78_09995 [ALP].
* Nitrate/Nitrite is linked to AVR78_20215 [narX] (relation type not given).
* AVR78_20215 [narX] activates AVR78_20220 [narL] by phosphorylation.
* AVR78_20220 [narL] represses expression of AVR78_06670 [frdA], AVR78_06665 [frdB], AVR78_06660 [frdC] and AVR78_06655 [frdD].
* AVR78_20220 [narL] induces expression of AVR78_18435 [narG]/AVR78_20205 [narG], AVR78_18440 [narH]/AVR78_20200 [narH], AVR78_18445 [narJ]/AVR78_20195 [narJ], AVR78_18450 [narI]/AVR78_20190 [narI], AVR78_18365 [fdnG]/AVR78_18370 [fdnG], AVR78_18360 [fdnH] and AVR78_18355 [fdnI].
* Magnesium cation is linked to AVR78_14740 [phoQ] (relation type not given).
* AVR78_14740 [phoQ] activates AVR78_14745 [phoP]/AVR78_21845 [phoP] by phosphorylation.
* AVR78_14745 [phoP]/AVR78_21845 [phoP] induces expression of AVR78_15410 [phoN].
* Polymyxin B is linked to AVR78_14740 [phoQ] (relation type not given).
* Potassium cation is linked to AVR78_02720 [envZ] (relation type not given).
* AVR78_02720 [envZ] activates AVR78_02725 [ompR] by phosphorylation.
* AVR78_02725 [ompR] induces expression of AVR78_22450 [ompC] and AVR78_13605 [ompF].
* D-Glucose 6-phosphate is linked to AVR78_11810 [uhpC]/AVR78_04250 [uhpC] (relation type not given).
* AVR78_11810 [uhpC]/AVR78_04250 [uhpC] activates AVR78_04255 [uhpB].
* AVR78_04255 [uhpB] activates AVR78_04260 [uhpA] by phosphorylation.
* AVR78_04260 [uhpA] induces expression of AVR78_04245 [uhpT].
* AVR78_16690 [rstB] activates AVR78_16700 [rstA] by phosphorylation.
* AVR78_04950 [cpxA] activates AVR78_04955 [cpxR] by phosphorylation.
* AVR78_04955 [cpxR] induces expression of AVR78_09130 [degP] and AVR78_01465 [mzrA].
* AVR78_01465 [mzrA] activates AVR78_02720 [envZ].
* AVR78_08185 [creC] activates AVR78_08180 [creB] by phosphorylation.
* D-Glucose is linked to the complex of AVR78_22465 [rcsC] + AVR78_09300 [rcsF] (relation type not given).
* The complex of AVR78_22465 [rcsC] + AVR78_09300 [rcsF] activates AVR78_22455 [rcsD] by phosphorylation.
* AVR78_22455 [rcsD] activates the complex of rcsA + AVR78_22460 [rcsB] by phosphorylation.
* AVR78_21205 [sdiA] activates AVR78_21195 [uvrY].
* AVR78_24925 [csrA] induces expression of AVR78_25440 [barA].
* AVR78_25440 [barA] activates AVR78_21195 [uvrY] by phosphorylation.
* Fe3+ is linked to AVR78_12740 [basS] (relation type not given).
* AVR78_12740 [basS] activates AVR78_12745 [basR] by phosphorylation.
* AVR78_12745 [basR] induces expression of AVR78_03075 [arnB].
* Copper is linked to AVR78_07485 [cusS]/AVR78_26315 [cusS]/AVR78_26395 [cusS] (relation type not given).
* AVR78_07485 [cusS]/AVR78_26315 [cusS]/AVR78_26395 [cusS] activates AVR78_07480 [cusR]/AVR78_26320 [cusR]/AVR78_26390 [cusR] by phosphorylation.
* AVR78_07480 [cusR]/AVR78_26320 [cusR]/AVR78_26390 [cusR] induces expression of AVR78_07470 [cusC]/AVR78_26325 [cusC], AVR78_07465 [cusF]/AVR78_26330 [cusF], AVR78_07460 [cusB]/AVR78_26335 [cusB] and AVR78_07455 [cusA]/AVR78_26340 [cusA].
* AVR78_21885 [baeS] activates AVR78_21890 [baeR] by phosphorylation.
* AVR78_21890 [baeR] induces expression of AVR78_21880 [mdtD] and AVR78_23605 [acrD].
* AVR78_21890 [baeR] represses expression of AVR78_21865 [mdtA], AVR78_21870 [mdtB] and AVR78_21875 [mdtC].
* AVR78_01280 [evgS] activates AVR78_01275 [evgA] by phosphorylation.
* L-Noradrenaline/L-Adrenaline activates AVR78_01055 [qseC].
* AVR78_01055 [qseC] activates AVR78_01050 [qseB] by phosphorylation.
* Potassium cation activates AVR78_12270 [kdpD].
* AVR78_12270 [kdpD] activates AVR78_12265 [kdpE] by phosphorylation.
* AVR78_12265 [kdpE] induces expression of AVR78_12285 [kdpA], AVR78_12280 [kdpB] and AVR78_12275 [kdpC].
* Ubiquinone/Menaquinone/2-Demethylmenaquinone inhibits AVR78_01950 [arcB].
* AVR78_01950 [arcB] activates AVR78_08195 [arcA] by phosphorylation.
* AVR78_22560 [tctE] activates AVR78_22565 [tctD] by phosphorylation.
* AVR78_22565 [tctD] induces expression of AVR78_22580 [tctA], AVR78_22575 [tctB] and AVR78_22570 [tctC].
* AVR78_09150 [glnD] activates AVR78_23965 [glnB].
* AVR78_23965 [glnB] activates AVR78_04730 [glnL].
* AVR78_04730 [glnL] activates AVR78_04725 [glnG] by phosphorylation.
* AVR78_04725 [glnG] induces expression of AVR78_04735 [glnA].
* Zinc cation/Lead is linked to AVR78_05790 [zraS] (relation type not given).
* AVR78_05790 [zraS] activates AVR78_05795 [zraR] by phosphorylation.
* AVR78_05795 [zraR] induces expression of zraP.
* Nitrogen is linked to AVR78_04730 [glnL] (relation type not given).
* AVR78_17620 [pgtC] activates AVR78_17615 [pgtB].
* AVR78_17615 [pgtB] activates AVR78_17610 [pgtA] by phosphorylation.
* AVR78_17610 [pgtA] induces expression of AVR78_17625 [pgtP].
* L-Noradrenaline/L-Adrenaline is linked to AVR78_01055 [qseC] (relation type not given).
* AVR78_01055 [qseC] indirectly activates AVR78_23980 [glrK].
* AVR78_23980 [glrK] activates the complex of AVR78_23970 [glrR] + AVR78_01915 [rpoN] by phosphorylation.
* Citrate is linked to AVR78_08340 [dpiB]/AVR78_08470 [dpiB] (relation type not given).
* AVR78_08340 [dpiB]/AVR78_08470 [dpiB] activates dpiA by phosphorylation.
* dpiA induces expression of AVR78_08365 [citC], AVR78_08370 [citD], AVR78_08375 [citE], AVR78_08380 [citF], AVR78_08485 [citX] and AVR78_08385 [citG].
* Fumarate is linked to AVR78_16870 [dcuS] (relation type not given).
* AVR78_16870 [dcuS] activates AVR78_16865 [dcuR]/AVR78_20970 [dcuR] by phosphorylation.
* AVR78_16865 [dcuR]/AVR78_20970 [dcuR] induces expression of AVR78_05690 [dcuB].

Genes
* phoR (AVR78_10065): two-component system sensor histidine kinase PhoR [K07636; EC 2.7.13.3]
* AVR78_10060: phosphate regulon transcriptional regulatory protein PhoB [K07657]
* AVR78_09995: alkaline phosphatase [K01077; EC 3.1.3.1]
* AVR78_04505: phosphate ABC transporter substrate-binding protein PstS [K02040]
* AVR78_14740: sensor protein PhoQ [K07637; EC 2.7.13.3]
* AVR78_14745: two-component system response regulator PhoP [K07660]
* AVR78_21845: two-component system response regulator [K07660]
* AVR78_15410: phosphatase PAP2 family protein [K09474; EC 3.1.3.2]
* AVR78_02720: two-component system sensor histidine kinase EnvZ [K07638; EC 2.7.13.3]
* AVR78_02725: two-component system response regulator OmpR [K07659]
* AVR78_22450: porin OmpC [K09475]
* AVR78_13605: hypothetical protein [K09476]
* AVR78_04950: two-component system sensor histidine kinase CpxA [K07640; EC 2.7.13.3]
* AVR78_04955: DNA-binding response regulator [K07662]
* AVR78_01465: EnvZ/OmpR regulon moderator [K25864]
* AVR78_16690: two-component system sensor histidine kinase RstB [K07639; EC 2.7.13.3]
* AVR78_16700: two-component system response regulator RstA [K07661]
* AVR78_09130: serine endoprotease [K04771; EC 3.4.21.107]
* AVR78_08185: two-component system sensor histidine kinase CreC [K07641; EC 2.7.13.3]
* AVR78_08180: two-component system response regulator CreB [K07663]
* AVR78_21885: two-component system sensor histidine kinase BaeA [K07642; EC 2.7.13.3]
* AVR78_21890: two-component system response regulator BaeR [K07664]
* AVR78_21865: multidrug transporter subunit MdtA [K07799]
* AVR78_21870: multidrug transporter subunit MdtB [K07788]
* AVR78_21875: multidrug transporter subunit MdtC [K07789]
* AVR78_21880: multidrug transporter subunit MdtD [K18326]
* AVR78_23605: aminoglycoside/multidrug transporter subunit AcrD [K18324]
* AVR78_12740: two-component system sensor histidine kinase BasS [K07643; EC 2.7.13.3]
* AVR78_12745: two-component system response regulator BasR [K07771]
* AVR78_03075: UDP-4-amino-4-deoxy-L-arabinose--oxoglutarate aminotransferase [K07806; EC 2.6.1.87]
* AVR78_07485: two-component sensor histidine kinase [K07644; EC 2.7.13.3]
* AVR78_26315: two-component sensor histidine kinase [K07644; EC 2.7.13.3]
* AVR78_26395: two-component sensor histidine kinase [K07644; EC 2.7.13.3]
* AVR78_07480: DNA-binding response regulator [K07665]
* AVR78_26320: DNA-binding response regulator [K07665]
* AVR78_26390: DNA-binding response regulator [K07665]
* AVR78_07470: copper transporter [K07796]
* AVR78_26325: hypothetical protein [K07796]
* AVR78_07465: copper-binding protein [K07810]
* AVR78_26330: copper ABC transporter substrate-binding protein [K07810]
* AVR78_07460: efflux transporter periplasmic adaptor subunit [K07798]
* AVR78_26335: efflux transporter periplasmic adaptor subunit [K07798]
* AVR78_07455: cation transporter [K07787]
* AVR78_26340: cation transporter [K07787]
* AVR78_01055: two-component system sensor histidine kinase QseC [K07645; EC 2.7.13.3]
* AVR78_01050: two-component system response regulator QseB [K07666]
* AVR78_12270: two-component system sensor histidine kinase KdbD [K07646; EC 2.7.13.3]
* AVR78_12265: two-component system response regulator KdpE [K07667]
* AVR78_12285: potassium-transporting ATPase subunit KdpA [K01546]
* AVR78_12280: potassium-transporting ATPase subunit B [K01547; EC 7.2.2.6]
* AVR78_12275: potassium-transporting ATPase subunit C [K01548]
* AVR78_01950: aerobic respiration two-component sensor histidine kinase ArcB [K07648; EC 2.7.13.3]
* AVR78_08195: two-component system response regulator ArcA [K07773]
* AVR78_22560: histidine kinase [K07649; EC 2.7.13.3]
* AVR78_22565: DNA-binding response regulator [K07774]
* AVR78_22580: tripartite tricarboxylate transporter TctA [K07793]
* AVR78_22575: hypothetical protein [K07794]
* AVR78_22570: tricarboxylic transporter [K07795]
* dnaA (AVR78_04400): chromosomal replication initiation protein DnaA [K02313]
* AVR78_15615: outer membrane receptor protein [K19611]
* AVR78_06120: outer membrane receptor protein [K19611]
* AVR78_11675: outer membrane receptor protein [K19611]
* AVR78_08340: histidine kinase [K07700; EC 2.7.13.3]
* AVR78_08470: histidine kinase [K07700; EC 2.7.13.3]
* dpiA (AVR78_08335): response regulator [K07702]
* dpiA (AVR78_08465): response regulator [K07702]
* AVR78_08365: [citrate (pro-3S)-lyase] ligase [K01910; EC 6.2.1.22]
* AVR78_08370: citrate lyase acyl carrier protein [K01646]
* AVR78_08375: citrate (pro-3S)-lyase subunit beta [K01644; EC 4.1.3.34]
* AVR78_08380: citrate lyase subunit alpha [K01643; EC 2.8.3.10]
* AVR78_08485: holo-ACP synthase CitX [K05964; EC 2.7.7.61]
* AVR78_08385: triphosphoribosyl-dephospho-CoA synthase CitG [K05966; EC 2.4.2.52]
* AVR78_16870: two-component system sensor histidine kinase DcuS [K07701; EC 2.7.13.3]
* AVR78_16865: two-component system response regulator DcuR [K07703]
* AVR78_20970: two-component system response regulator DcuR [K07703]
* AVR78_05690: anaerobic C4-dicarboxylate transporter [K07792]
* AVR78_20965: NAD-dependent malic enzyme [K00027; EC 1.1.1.38]
* AVR78_18265: NAD-dependent malic enzyme [K00027; EC 1.1.1.38]
* AVR78_20955: malate permease [K11616]
* AVR78_20215: two-component system sensor histidine kinase NarX [K07673; EC 2.7.13.3]
* AVR78_20220: two-component system response regulator NarL [K07684]
* AVR78_18435: nitrate reductase subunit alpha [K00370; EC 1.7.5.1, 1.7.99.-]
* AVR78_20205: nitrate reductase subunit alpha [K00370; EC 1.7.5.1, 1.7.99.-]
* AVR78_18440: nitrate reductase subunit beta [K00371; EC 1.7.5.1, 1.7.99.-]
* AVR78_20200: nitrate reductase subunit beta [K00371; EC 1.7.5.1, 1.7.99.-]
* AVR78_18450: respiratory nitrate reductase subunit gamma [K00374; EC 1.7.5.1, 1.7.99.-]
* AVR78_20190: respiratory nitrate reductase subunit gamma [K00374; EC 1.7.5.1, 1.7.99.-]
* AVR78_18445: nitrate reductase molybdenum cofactor assembly chaperone [K00373]
* AVR78_20195: nitrate reductase molybdenum cofactor assembly chaperone [K00373]
* AVR78_18365: formate dehydrogenase-N subunit alpha [K08348; EC 1.17.5.3]
* AVR78_18370: sulfate ABC transporter substrate-binding protein [K08348; EC 1.17.5.3]
* AVR78_18360: formate dehydrogenase subunit beta [K08349]
* AVR78_18355: formate dehydrogenase subunit gamma [K08350]
* AVR78_06670: fumarate reductase (quinol) flavoprotein subunit [K00244; EC 1.3.5.1]
* AVR78_06665: succinate dehydrogenase/fumarate reductase iron-sulfur subunit [K00245; EC 1.3.5.1]
* AVR78_06660: fumarate reductase subunit C [K00246]
* AVR78_06655: fumarate reductase subunit D [K00247]
* AVR78_11810: hypothetical protein [K07783]
* AVR78_04250: regulatory protein UhpC [K07783]
* AVR78_04255: two-component system sensor histidine kinase UhpB [K07675; EC 2.7.13.3]
* AVR78_04260: DNA-binding response regulator [K07686]
* AVR78_04245: hexose phosphate transporter [K07784]
* AVR78_09300: Rcs stress response system protein RcsF [K06080]
* AVR78_22465: two-component system sensor histidine kinase/response regulator [K07677; EC 2.7.13.3]
* AVR78_22455: phosphotransferase RcsD [K07676; EC 2.7.13.3]
* rcsA (AVR78_21240): helix-turn-helix transcriptional regulator [K07781]
* AVR78_22460: DNA-binding response regulator [K07687]
* AVR78_25440: two-component sensor histidine kinase BarA [K07678; EC 2.7.13.3]
* AVR78_21195: two-component system response regulator UvrY [K07689]
* AVR78_21205: transcriptional regulator SdiA [K07782]
* AVR78_24925: carbon storage regulator [K03563]
* AVR78_01280: histidine kinase [K07679; EC 2.7.13.3]
* AVR78_01275: DNA-binding response regulator [K07690]
* AVR78_00310: molecular chaperone FimC [K07346]
* AVR78_09695: molecular chaperone FimC [K07346]
* AVR78_06610: fimbrial protein [K07346]
* AVR78_24700: export and assembly usher protein of type 1 fimbriae [K07347]
* AVR78_00225: fimbrial protein [K07347]
* AVR78_00265: fimbrial assembly protein [K07347]
* AVR78_00315: fimbrial protein [K07347]
* AVR78_06605: fimbrial assembly protein [K07347]
* AVR78_06255: hypothetical protein [K07347]
* AVR78_26870: fimbrial protein [K07347]
* AVR78_09150: [protein-PII] uridylyltransferase [K00990; EC 2.7.7.59]
* AVR78_23965: transcriptional regulator [K04751]
* AVR78_04730: two-component system sensor histidine kinase NtrB [K07708; EC 2.7.13.3]
* AVR78_04725: nitrogen regulation protein NR(I) [K07712]
* AVR78_04735: type I glutamate--ammonia ligase [K01915; EC 6.3.1.2]
* AVR78_21590: nif-specific transcriptional activator NifA [K02584]
* AVR78_05790: sensor protein ZraS [K07709; EC 2.7.13.3]
* AVR78_05795: two-component system response regulator [K07713]
* zraP (AVR78_05780): zinc resistance protein [K07803]
* AVR78_19380: acetyl-CoA acetyltransferase [K00626; EC 2.3.1.9]
* AVR78_16530: acetyl-CoA acetyltransferase [K00626; EC 2.3.1.9]
* AVR78_00175: acetyl-CoA acetyltransferase [K00626; EC 2.3.1.9]
* AVR78_17620: ABC transporter substrate-binding protein [K08478]
* AVR78_17615: sensor histidine kinase [K08475; EC 2.7.13.3]
* AVR78_17610: transcriptional regulator [K08476]
* AVR78_17625: MFS transporter [K11382]
* AVR78_03275: C4-dicarboxylate transporter DctA [K11103]
* AVR78_01915: RNA polymerase factor sigma-54 [K03092]
* AVR78_23980: two-component sensor histidine kinase [K07711; EC 2.7.13.3]
* AVR78_23970: two-component system response regulator GlrR [K07715]
* artP (AVR78_12070): arginine transporter ATP-binding subunit [K10004; EC 7.4.2.1]
* AVR78_12075: amino acid ABC transporter permease [K10002]
* AVR78_12080: amino acid ABC transporter permease [K10003]
* AVR78_12085: glutamate/aspartate ABC transporter substrate-binding protein [K10001]
* AVR78_02560: transcriptional regulator Crp [K10914]
* AVR78_17305: glutaminase [K01425; EC 3.5.1.2]
* AVR78_12385: cytochrome d terminal oxidase subunit 1 [K00425; EC 7.1.1.7]
* AVR78_15095: cytochrome ubiquinol oxidase subunit I [K00425; EC 7.1.1.7]
* AVR78_18695: cytochrome ubiquinol oxidase subunit I [K00425; EC 7.1.1.7]
* AVR78_12390: cytochrome d ubiquinol oxidase subunit II [K00426; EC 7.1.1.7]
* AVR78_15100: cytochrome d ubiquinol oxidase subunit II [K00426; EC 7.1.1.7]
* AVR78_18700: cytochrome d ubiquinol oxidase subunit II [K00426; EC 7.1.1.7]
* AVR78_12395: cyd operon protein YbgT [K00424; EC 7.1.1.7]
* AVR78_01095: outer membrane channel protein TolC [K12340]
* AVR78_21790: polysaccharide export protein Wza [K01991]
* AVR78_21785: tyrosine-protein kinase [K16692; EC 2.7.10.3]
* AVR78_05270: UDP-N-acetylglucosamine 2-epimerase [K01791; EC 5.1.3.14]
* AVR78_05275: UDP-N-acetyl-D-mannosamine dehydrogenase [K02472; EC 1.1.1.336]
* AVR78_12660: acyl-CoA thioesterase [K01051; EC 3.1.1.11]
* AVR78_26175: RNA polymerase subunit sigma [K23514]
* AVR78_26170: iron dicitrate transport regulator FecR [K07165]

This pathway is Two-component system - Klebsiella quasipneumoniae.
KEGG pathway kqu02020
Class: Environmental Information Processing > Signal transduction
